L-threonine biosynthesis in Candidatus Azobacteroides pseudotrichonymphae genomovar. CFP2

Class: Amino-acid biosynthesis. Proteins placed by automatic annotation (unreviewed entries).

Sub-pathway: L-threonine from L-aspartate
Step 1 of 5: aspartate kinase (EC 2.7.2.4); homoserine dehydrogenase (EC 1.1.1.3). Genes: CFPG_657 (B6YRU8)
  L-aspartate + ATP = 4-phospho-L-aspartate + ADP [RHEA:23776]
  L-homoserine + NAD(+) = L-aspartate 4-semialdehyde + NADH + H(+) [RHEA:15757]
  L-homoserine + NADP(+) = L-aspartate 4-semialdehyde + NADPH + H(+) [RHEA:15761]
Step 2 of 5: aspartate-semialdehyde dehydrogenase (EC 1.2.1.11). Genes: asd (CFPG_317, B6YQV8)
  L-aspartate 4-semialdehyde + phosphate + NADP(+) = 4-phospho-L-aspartate + NADPH + H(+) [RHEA:24284]
Step 5 of 5: threonine synthase (EC 4.2.3.1). Genes: CFPG_659 (B6YRV0)
  O-phospho-L-homoserine + H2O = L-threonine + phosphate [RHEA:10840]
